superpathway of L-phenylalanine and L-tyrosine biosynthesis

Organism: Panicum hallii
Source: PhalliiCyc enzyme list, placed on PMN pathways by enzyme name (computationally predicted pathway/genome database)

Reaction steps:
[L-phenylalanine biosynthesis II]
1. chorismate => prephenate (EC 5.4.99.5; CHORISMATEMUT-RXN)
   enzyme: chorismate mutase, encoded by Pahal.5G148000, Pahal.6G217100, Pahal.1G062000
2. prephenate + L-glutamate <=> L-arogenate + 2-oxoglutarate (EC 2.6.1.79; PREPHENATE-TRANSAMINE-RXN)
   no enzyme is linked to this step in the database
3. H+ + L-arogenate => CO2 + H2O + L-phenylalanine (EC 4.2.1.91; CARBOXYCYCLOHEXADIENYL-DEHYDRATASE-RXN)
   enzyme: arogenate dehydratase, encoded by Pahal.7G137500, Pahal.9G409500, Pahal.2G129200, Pahal.2G386501
[L-tyrosine biosynthesis II]
4. L-arogenate + NADP+ => L-tyrosine + CO2 + NADPH (EC 1.3.1.78; RXN-5682)
   enzyme: arogenate dehydrogenase, encoded by Pahal.4G019501, Pahal.4G019701, Pahal.4G119400
   follows step 2

Genes (10): Pahal.5G148000, Pahal.6G217100, Pahal.1G062000, Pahal.7G137500, Pahal.9G409500, Pahal.2G129200, Pahal.2G386501, Pahal.4G019501, Pahal.4G019701, Pahal.4G119400

Identifier: PWY-3481
Pathway class: Amino Acid Biosynthesis
Sub-pathways: L-phenylalanine biosynthesis II; L-tyrosine biosynthesis II
Evidence in the reference record: computational

Summary (from the reference record of this pathway):
The three aromatic amino acids tryptophan, tyrosine, and phenylalanine are all derived from a common precursor chorismate. In tyrosine and phenylalanine biosynthesis, chorismate is first converted to an intermediate prephenate. There are two possible routes to synthesize phenylalanine or tyrosine from the intermediate prephenate: 1) via arogenate by the activity of prephenate aminotransferase, illustrated here, or 2) via phenylpyruvate by the activity of prephenate dehydratase for phenylalanine synthesis, or via hydroxyphenylpyruvate by the activity of prephenate dehydrogenase for tyrosine synthesis. The latter route has been confirmed in many microorganisms including E.coli and yeast. In fact, the two alternative routes have been reported co-exist in microorganisms. However, compiling evidence suggests that many plants may only employ the arogenate route for phenylalanine and tyrosine synthesis. There is so far no sound evidence support the other route in plants.
